APELA
Organism: Canis lupus familiaris

Receptors in cell-cell communication lists:
1. APLNR: listed by ConnectomeDB2025; inferred from the human pair; PMID 25639753, 26611206, 28137936